biotin biosynthesis from 8-amino-7-oxononanoate I

Organism: Chlamydomonas reinhardtii
Source: ChlamyCyc 9.0 (computationally predicted pathway/genome database)

Reaction steps:
1. S-adenosyl-L-methionine + 8-amino-7-oxononanoate <=> S-adenosyl-4-methylsulfanyl-2-oxobutanoate + 7,8-diaminopelargonate (EC 2.6.1.62; DAPASYN-RXN)
   enzyme: 7,8-diaminopelargonic acid synthase, encoded by Cre06.g277200; evidence: computational
2. CO2 + 7,8-diaminopelargonate + ATP => 3 H+ + dethiobiotin + phosphate + ADP (EC 6.3.3.3; DETHIOBIOTIN-SYN-RXN)
   enzyme: dethiobiotin synthetase, encoded by Cre06.g277200; evidence: computational
3. 2 S-adenosyl-L-methionine + a sulfurated [sulfur carrier] + dethiobiotin + 2 reduced [2Fe-2S] ferredoxin => an unsulfurated [sulfur carrier] + biotin + 2 5'-deoxyadenosine + 2 L-methionine + 2 oxidized [2Fe-2S] ferredoxin (EC 2.8.1.6; 2.8.1.6-RXN)
   enzyme: biotin synthase, encoded by Cre06.g261150, Cre12.g559950, Cre13.g562550; evidence: computational

Genes (4): Cre06.g277200, Cre06.g261150, Cre12.g559950, Cre13.g562550

Identifier: PWY0-1507
Synonyms: biotin biosynthesis from 7-keto-8-aminopelargonate
Pathway class: Biotin Biosynthesis
Evidence: computational

Summary:
Supporting evidence for this pathway in Chlamydomonas reinhardtii: This pathway is on the list of Common Viridiplantae Pathways (CVP) generated for the COMET project, which includes pathways that are thought to be present in all or most Viridiplantae species including algae. All UPP pathways are automatically imported into databases regardless of Pathologic predictions.

Summary from MetaCyc:

General Background

Biotin is a water soluble, heterocyclic cofactor for a small number of enzymes that facilitate the transfer of CO2 during carboxylation, decarboxylation, and transcarboxylation reactions involved in fatty acid and carbohydrate metabolism [PMID 11706201, 15012185]. The biotin-requiring enzymes identified so far (including acetyl-CoA carboxylase complex, methylcrotonyl-CoA carboxylase, propionyl-CoA carboxylase, and pyruvate carboxylase) play essential roles in cell metabolism [PMID 8676868]. Biotin may also have functions in metabolism other than its mere catalytic role as an enzyme cofactor. It has been shown that biotin also carries out non-catalytic functions in the expression of methylcrotonyl-CoA carboxylase in Arabidopsis biotin-auxotroph mutants, by modulating and regulating gene expression [PMID 12644697].

Biotin biosynthesis is found in plants, bacteria, and certain archaea and fungi. Although animals and most fungi cannot synthesize their own biotin, a daily intake is required for normal growth and development [PMID 11322938]. The biotin biosynthetic pathway has been explored in detail in bacteria. Sequencing analysis and some experimental evidence suggests that the steps in bacterial biotin synthesis are conserved in plants [PMID 11322938].

About This Pathway

Biotin consists of two fused heterocyclic rings and a pentanoate side chain, derived from a pimelate-like structure. The early steps of the pathway are responsible for the synthesis of the precursor pimelate moiety, and are described in the pathways 8-amino-7-oxononanoate biosynthesis I and 8-amino-7-oxononanoate biosynthesis III. The late steps of the pathway, which are responsible for forming the two rings in the structure of biotin, are described here.

The first step in this part of the pathway involves the unusual use of the common methyl-group donor S-adenosyl-L-methionine as an amino-group donor, a reaction catalyzed by the EG10117-encoded EC 2.6.1.62 [PMID 1092681, 1092682, 12379100]. This product of this reaction, 7,8-diaminopelargonate, is the target of a unique carboxylase, the EG10120-encoded EC 6.3.3.3. This enzye catalyzes the first ring closure by a carboxylation reaction that does not require biotin as a prosthetic group, forming dethiobiotin [PMID 4921568].

The ultimate step in the pathway is catalyzed by EC 2.8.1.6, encoded by EG10118. This enzyme inserts a sulfur atom between C6 and C9 of dethiobiotin in a S-adenosyl-L-methionine-dependent reaction. It has not been possible to reconstitute a catalytic reaction of this enzyme in vitro, and there is some uncertainty regarding the reaction mechanism, cofactor requirements, and the source of the sulfur atom [PMID 15850974]. However, recent experiments have suggested that a a [2Fe-2S] iron-sulfur cluster of the enzyme is the source of the sulfur atom. Consistent with its proposed role as the sulfur donor, degradation of the [2Fe-2S] cluster [PMID 14967042] as well as exchange of sulfur atoms between the [2Fe-2S] and [4Fe-4S] clusters [PMID 16533066] is observed during turnover of the enzyme.

Recently detailed analysis of biotin biosynthetic genes was done with several additional bacterial species, as well as in the archaeon Candidatus Nitrososphaera gargensis [PMID 30218044]. There is much variation in the organization of the genes involved: In some cases all of the bio genes are organized within a single transcription unit (such as Bacillus subtilis [PMID 8763940] and Mesorhizobium loti [PMID 11320134]), while in other cases the genes are organized in multiple operons, sometimes at different locations in the chromosome. Some organisms even lack some of the genes - for example, Corynebacterium glutamicum seems to lack the bioC, bioH, and bioF genes [PMID 8161820].

The difference between the biosynthetic pathways of Gram-negative bacteria (biotin biosynthesis I) and Gram-positive bacteria (biotin biosynthesis II) is upstream of the precursor 8-amino-7-oxononanoate. Gram-positive bacteria generate 8-amino-7-oxononanoate from pimelate as described in 8-amino-7-oxononanoate biosynthesis III, while in Gram-negative bacteria 8-amino-7-oxononanoate is synthesized from malonyl-CoA in a pathway described in 8-amino-7-oxononanoate biosynthesis I [PMID 20693992].

About This Pathway in Plants

The biotin pathway has been investigated using biotin-auxotroph mutants of Arabidopsis thaliana. It could be shown that two enzymes correspond to certain mutations - G-12146, which has been shown to encode the enzyme 7,8-diaminopelargonic acid aminotransferase [PMID 8676868], and AT2G43360, which encodes the biotin synthase [PMID 8680961, 0009501126]. 

Biotin synthase is the only enzyme of the pathway which has been investigated in plants on the molecular level [PMID 8680961, 9428635, 11706201, 12714594]. Biotin synthase activity could be clearly demonstrated in Arabidopsis utilizing the synthase and accessory proteins from Escherichia coli [PMID 11706201]. It has been shown that mitochondrial components are necessary for the function of the enzyme, acting similar to the flavodoxin reduction system found in Escherichia coli. The mitochondrial components identified were adrenodoxin, adrenodoxin reductase and cystein desulfurase (Nfs1) which proved to be essential for the plant biotin synthase reaction and accommodates the cellular location of the enzyme [PMID 12714594].
